Organism: Psychrobacter arcticus 273-4. Proteins placed by automatic annotation (unreviewed entries).

Sub-pathway: L-valine from pyruvate
Step 1 of 4: acetolactate synthase (EC 2.2.1.6). Genes: ilvH (Psyc_0528, Q4FUB7), ilvB (Psyc_0527, Q4FUB8)
  2 pyruvate + H(+) = (2S)-2-acetolactate + CO2 [RHEA:25249]
Step 4 of 4: branched-chain-amino-acid transaminase (EC 2.6.1.42). Genes: ilvE (Psyc_1216, Q4FSE2)
  L-isoleucine + 2-oxoglutarate = (S)-3-methyl-2-oxopentanoate + L-glutamate [RHEA:24801]
  L-leucine + 2-oxoglutarate = 4-methyl-2-oxopentanoate + L-glutamate [RHEA:18321]
  L-valine + 2-oxoglutarate = 3-methyl-2-oxobutanoate + L-glutamate [RHEA:24813]

Pathway: L-valine biosynthesis (amino-acid biosynthesis) in Psychrobacter arcticus 273-4.
